Medicarpin biosynthesis

Organism: Camelina sativa
Source: Plant Reactome R-CST-1119453; GO: flavonoid phytoalexin biosynthetic process (GO:0009716)

Inferred computationally, by protein orthology, from the curated rice pathway; names of forms and residue numbers follow that pathway's proteins.

Parent pathway: Secondary metabolism

Steps:

Reaction 1: 2-hydroxyformononetin+NADPH->(-)-vestitone+NADP+
Inputs: 2-hydroxyformononetin + NADPH + H+
Outputs: (-)-vestitone + NADP+
Location: cytosol
Catalysed by: 2'-hydroxyisoflavone reductase, 2'-hydroxyisoflavone reductase activity (EC 1.3.1.45)
Where:
  2'-hydroxyisoflavone reductase = any of Homologues of isoflavone reductase homolog IRL (LOC_OS01G01650.1), Homologues of isoflavone reductase (LOC_OS01G01660.1)
  Homologues of isoflavone reductase homolog IRL (LOC_OS01G01650.1) = any of LOC104740654, LOC104702263, Csa09g079900, LOC104713174, Csa10g001990, LOC104713176, LOC104713178, Csa07g046740, LOC104713175, LOC104729232, LOC104720837, Csa07g046730, LOC104756301, LOC104776069
  Homologues of isoflavone reductase (LOC_OS01G01660.1) = any of LOC104740654, LOC104702263, Csa09g079900, LOC104713174, Csa10g001990, Csa07g046760, LOC104713176, LOC104713178, Csa07g046740, LOC104713175, LOC104729232, LOC104720837, Csa07g046730, LOC104756301, LOC104776069

Participating genes (15): Csa07g046730, Csa07g046740, Csa07g046760, Csa09g079900, Csa10g001990, LOC104702263, LOC104713174, LOC104713175, LOC104713176, LOC104713178, LOC104720837, LOC104729232, LOC104740654, LOC104756301, LOC104776069